Organism: Sequoiadendron giganteum
Source: MapMan bin assignment (PLAZA 5.0)

Genes assigned to this bin (1):
- SEGI_09145

MapMan bin: DNA damage response > mismatch repair (MMR) > MSH2-x mismatch repair heterodimer components > component MSH6
Identifier: 14.7.1.3
Parent bin: DNA damage response > mismatch repair (MMR) > MSH2-x mismatch repair heterodimer components
